Pathway: Lysine biosynthesis - Mycolicibacterium gadium
KEGG pathway mgad00300
Organism: Mycolicibacterium gadium (Prokaryotes > Bacteria > Actinomycetota > Mycolicibacterium)
The steps and any description are KEGG's general ones. This genome's genes are matched to them by orthology.
Class: Metabolism > Amino acid metabolism

## Lysine biosynthesis, succinyl-DAP pathway, aspartate => lysine (module M00016, complete in this genome)
(1) L-Aspartate => 4-Phospho-L-aspartate. ATP + L-Aspartate <=> ADP + 4-Phospho-L-aspartate (R00480, EC 2.7.2.4). Catalysed by aspartate kinase: ask (MGAD_39200).
(2) 4-Phospho-L-aspartate => L-Aspartate 4-semialdehyde. L-Aspartate 4-semialdehyde + Orthophosphate + NADP+ <=> 4-Phospho-L-aspartate + NADPH + H+ (R02291, EC 1.2.1.11). Catalysed by aspartate-semialdehyde dehydrogenase: asd (MGAD_39190).
(3) L-Aspartate 4-semialdehyde => (2S,4S)-4-Hydroxy-2,3,4,5-tetrahydrodipicolinate. L-Aspartate 4-semialdehyde + Pyruvate <=> (2S,4S)-4-Hydroxy-2,3,4,5-tetrahydrodipicolinate + H2O (R10147, EC 4.3.3.7). Catalysed by 4-hydroxy-tetrahydrodipicolinate synthase: dapA (MGAD_15680), MGAD_19760, MGAD_31640.
(4) (2S,4S)-4-Hydroxy-2,3,4,5-tetrahydrodipicolinate => 2,3,4,5-Tetrahydrodipicolinate. 2,3,4,5-Tetrahydrodipicolinate + NAD+ + H2O <=> (2S,4S)-4-Hydroxy-2,3,4,5-tetrahydrodipicolinate + NADH + H+ (R04198, EC 1.17.1.8). Catalysed by 4-hydroxy-tetrahydrodipicolinate reductase: dapB_3 (MGAD_15860), dapB_4 (MGAD_20050). Alternatively: 2,3,4,5-Tetrahydrodipicolinate + NADP+ + H2O <=> (2S,4S)-4-Hydroxy-2,3,4,5-tetrahydrodipicolinate + NADPH + H+ (R04199, EC 1.17.1.8). Catalysed by 4-hydroxy-tetrahydrodipicolinate reductase: dapB_3, dapB_4.
(5) 2,3,4,5-Tetrahydrodipicolinate => N-Succinyl-2-L-amino-6-oxoheptanedioate. Succinyl-CoA + 2,3,4,5-Tetrahydrodipicolinate + H2O <=> CoA + N-Succinyl-2-L-amino-6-oxoheptanedioate (R04365, EC 2.3.1.117). Catalysed by 2,3,4,5-tetrahydropyridine-2,6-dicarboxylate N-succinyltransferase: dapD (MGAD_53690).
(6) N-Succinyl-2-L-amino-6-oxoheptanedioate <=> N-Succinyl-LL-2,6-diaminoheptanedioate. N-Succinyl-LL-2,6-diaminoheptanedioate + 2-Oxoglutarate <=> N-Succinyl-2-L-amino-6-oxoheptanedioate + L-Glutamate (R04475, EC 2.6.1.17). Catalysed by acetylornithine/N-succinyldiaminopimelate aminotransferase: argD (MGAD_05870); N-succinyldiaminopimelate aminotransferase: MGAD_35070.
(7) N-Succinyl-LL-2,6-diaminoheptanedioate => LL-2,6-Diaminoheptanedioate. N-Succinyl-LL-2,6-diaminoheptanedioate + H2O <=> Succinate + LL-2,6-Diaminoheptanedioate (R02734, EC 3.5.1.18). Catalysed by succinyl-diaminopimelate desuccinylase: dapE (MGAD_53700).
(8) LL-2,6-Diaminoheptanedioate <=> meso-2,6-Diaminoheptanedioate (R02735, EC 5.1.1.7). Catalysed by diaminopimelate epimerase: dapF (MGAD_15190).
(9) meso-2,6-Diaminoheptanedioate => L-Lysine. meso-2,6-Diaminoheptanedioate <=> L-Lysine + CO2 (R00451, EC 4.1.1.20). Catalysed by diaminopimelate decarboxylase: lysA_1 (MGAD_07210), lysA_2 (MGAD_55270).

## Further reactions
  meso-2,6-Diaminoheptanedioate => UDP-N-acetylmuramoyl-L-alanyl-gamma-D-glutamyl-meso-2,6-diaminopimelate. ATP + UDP-N-acetylmuramoyl-L-alanyl-D-glutamate + meso-2,6-Diaminoheptanedioate <=> ADP + Orthophosphate + UDP-N-acetylmuramoyl-L-alanyl-gamma-D-glutamyl-meso-2,6-diaminopimelate (R02788, EC 6.3.2.13). Catalysed by UDP-N-acetylmuramoyl-L-alanyl-D-glutamate--2,6-diaminopimelate ligase: murE (MGAD_04690).
  UDP-N-acetylmuramoyl-L-alanyl-gamma-D-glutamyl-meso-2,6-diaminopimelate => UDP-N-acetylmuramoyl-L-alanyl-D-glutamyl-6-carboxy-L-lysyl-D-alanyl-D-alanine. ATP + UDP-N-acetylmuramoyl-L-alanyl-gamma-D-glutamyl-meso-2,6-diaminopimelate + D-Alanyl-D-alanine <=> ADP + Orthophosphate + UDP-N-acetylmuramoyl-L-alanyl-D-glutamyl-6-carboxy-L-lysyl-D-alanyl-D-alanine (R04617, EC 6.3.2.10). Catalysed by UDP-N-acetylmuramoyl-tripeptide--D-alanyl-D-alanine ligase: murF (MGAD_04700).
  L-Homoserine <=> L-Aspartate 4-semialdehyde. L-Homoserine + NAD+ <=> L-Aspartate 4-semialdehyde + NADH + H+ (R01773, EC 1.1.1.3). Catalysed by homoserine dehydrogenase: MGAD_55280.
  L-Homoserine <=> L-Aspartate 4-semialdehyde. L-Homoserine + NADP+ <=> L-Aspartate 4-semialdehyde + NADPH + H+ (R01775, EC 1.1.1.3). Catalysed by homoserine dehydrogenase: MGAD_55280.

## Modules complete in this genome
  Lysine biosynthesis, succinyl-DAP pathway, aspartate => lysine (M00016)
